Tetrahydrofolate interconversion in Arcanobacterium buesumense

Class: One-carbon metabolism. Proteins placed by automatic annotation (unreviewed entries).

Member: glycine hydroxymethyltransferase (EC 2.1.2.1). Genes: glyA (HC352_06585, A0A6H2EMB4)
  (6R)-5,10-methylene-5,6,7,8-tetrahydrofolate + glycine + H2O = (6S)-5,6,7,8-tetrahydrofolate + L-serine [RHEA:15481]
Member: formate--tetrahydrofolate ligase (EC 6.3.4.3). Genes: fhs (HC352_03765, A0A6H2EL30)
  (6S)-5,6,7,8-tetrahydrofolate + formate + ATP = (6R)-10-formyltetrahydrofolate + ADP + phosphate [RHEA:20221]
Member: methenyltetrahydrofolate cyclohydrolase (EC 3.5.4.9); methylenetetrahydrofolate dehydrogenase (NADP(+)) (EC 1.5.1.5). Genes: folD (HC352_06580, A0A6H2EMA4)
  (6R)-5,10-methenyltetrahydrofolate + H2O = (6R)-10-formyltetrahydrofolate + H(+) [RHEA:23700]
  (6R)-5,10-methylene-5,6,7,8-tetrahydrofolate + NADP(+) = (6R)-5,10-methenyltetrahydrofolate + NADPH [RHEA:22812]
